A KEGG organism pathway
Organism: Pseudoalteromonas shioyasakiensis (Prokaryotes > Bacteria > other Gammaproteobacteria > Pseudoalteromonas)
Projected from a reference pathway through KEGG orthologs, so not all of it need apply to this organism.

Reaction sequence 1:
(1) UDP-N-acetyl-alpha-D-glucosamine <=> UDP-N-acetyl-D-mannosamine (R00420, EC 5.1.3.14). Catalysed by UDP-N-acetylglucosamine 2-epimerase (non-hydrolysing): wecB (KQ246_12260).
(2) UDP-N-acetyl-D-mannosamine => UDP-N-acetyl-D-mannosaminouronate. UDP-N-acetyl-D-mannosamine + 2 NAD+ + H2O <=> UDP-N-acetyl-D-mannosaminouronate + 2 NADH + 2 H+ (R03317, EC 1.1.1.336). Catalysed by UDP-N-acetyl-D-mannosaminuronic acid dehydrogenase: wecC (KQ246_12265).

Reaction sequence 2 (genes listed for only part of it):
(1) D-Glucose 1-phosphate => dTDP-glucose. dTTP + D-Glucose 1-phosphate <=> Diphosphate + dTDP-glucose (R02328, EC 2.7.7.24). Catalysed by glucose-1-phosphate thymidylyltransferase: rfbA (KQ246_12300).
(2) dTDP-glucose => dTDP-4-oxo-6-deoxy-D-glucose. dTDP-glucose <=> dTDP-4-oxo-6-deoxy-D-glucose + H2O (R06513, EC 4.2.1.46). Catalysed by dTDP-glucose 4,6-dehydratase: rfbB (KQ246_12305).
(3) dTDP-4-oxo-6-deoxy-D-glucose => dTDP-4-dehydro-beta-L-rhamnose. Reaction R06514. No gene is listed for this step.
(4) dTDP-4-dehydro-beta-L-rhamnose => dTDP-L-rhamnose. Reaction R02777. No gene is listed for this step.

Further reactions:
UDP-N-acetyl-alpha-D-glucosamine => UDP-2-acetamido-2,6-dideoxy-beta-L-arabino-hexos-4-ulose. UDP-N-acetyl-alpha-D-glucosamine <=> UDP-2-acetamido-2,6-dideoxy-beta-L-arabino-hexos-4-ulose + H2O (R09697, EC 4.2.1.115). Catalysed by UDP-N-acetylglucosamine 4,6-dehydratase: pseB (KQ246_01990).
GDP-4-dehydro-6-deoxy-D-mannose => GDP-4-dehydro-3,6-dideoxy-alpha-D-mannose. GDP-4-dehydro-6-deoxy-D-mannose + L-Glutamate <=> GDP-4-dehydro-3,6-dideoxy-alpha-D-mannose + 2-Oxoglutarate + Ammonia (R11409, EC 4.2.1.168). Catalysed by GDP-4-dehydro-6-deoxy-alpha-D-mannose 3-dehydratase: KQ246_01880.
GDP-4-dehydro-6-deoxy-D-mannose => GDP-L-fucose. GDP-L-fucose + NADP+ <=> GDP-4-dehydro-6-deoxy-D-mannose + NADPH + H+ (R05692, EC 1.1.1.271). Catalysed by GDP-L-fucose synthase: KQ246_01890.
D-Glucose 1-phosphate <=> UDP-glucose. UTP + D-Glucose 1-phosphate <=> Diphosphate + UDP-glucose (R00289, EC 2.7.7.9). Catalysed by UTP--glucose-1-phosphate uridylyltransferase: galU (KQ246_01665), galU (KQ246_12205).

Other genes on the map:
galE (KQ246_16200): UDP-glucose 4-epimerase GalE [K01784; EC 5.1.3.2]

The pathway described above: O-Antigen nucleotide sugar biosynthesis - Pseudoalteromonas shioyasakiensis
KEGG pathway psho00541
Class: Metabolism > Glycan biosynthesis and metabolism

Modules complete in this genome:
CMP-KDO biosynthesis, ribulose-5P => CMP-KDO (M00063)
GDP-DDmanHep biosynthesis, sedoheptulose-7P => GDP-DDmanHep (M01028)
UDP-ManNAcA biosynthesis, UDP-GlcNAc => UDP-ManNAcA (M01014)
